(R)-mevalonate biosynthesis in Histoplasma capsulatum G186AR

Class: Metabolic intermediate biosynthesis. Proteins placed by automatic annotation (unreviewed entries).

Sub-pathway: (R)-mevalonate from acetyl-CoA
Step 3 of 3: hydroxymethylglutaryl-CoA reductase (NADPH) (EC 1.1.1.34). Genes: HCBG_00414 (C0NBB8)
  (R)-mevalonate + 2 NADP(+) + CoA = (3S)-3-hydroxy-3-methylglutaryl-CoA + 2 NADPH + 2 H(+) [RHEA:15989]
